Organism: Rattus norvegicus (translated from human by orthology)

Regulation collected from pathway and interaction resources:
- Phosphorylation at Thr10 by Prkca [SIGNOR; PMID 22136066]
- Phosphorylation at Thr19 by Mylk3 [HPRD, PhosphoSite, REACH, SIGNOR, Sparser, dbPTM, phosphoELM; PMID 19851336, 26334100, 27643564, 29567090, 11942626, 17287340, 18669648, 21457715]; Mylk [HPRD, PhosphoSite, REACH, SIGNOR, Sparser, dbPTM, phosphoELM; PMID 19851336, 26334100, 27643564, 29567090, 11942626, 17287340, 18669648, 21457715]; Dapk3 [HPRD, KEA, PhosphoSite, SIGNOR, Sparser, phosphoELM; PMID 15096528, 2526655, 89323116, 19851336, 24983477]; Rock2 [PhosphoSite, REACH, SIGNOR; PMID 27573465, 8702756]; Cit [PhosphoSite, SIGNOR; PMID 21457715]; Rock2 [SIGNOR; PMID 8702756]; Cdc42bpa [SIGNOR; PMID 19851336]; Rock1 [PhosphoSite, SIGNOR; PMID 21457715]; Rock1 [PhosphoSite, SIGNOR; PMID 21457715]; Cdc42bpa [SIGNOR; PMID 19851336]
- Phosphorylation at Ser20 by Dapk3 [HPRD, KEA, PhosphoSite, SIGNOR, Sparser, phosphoELM; PMID 10047984, 10356987, 2526655, 89323116, 19851336, 24983477]; Pak2 [HPRD, KEA, PhosphoSite, phosphoELM; PMID 10047984, 10356987, 2526655, 89323116]; Mylk [HPRD, PhosphoSite, SIGNOR, Sparser, phosphoELM; PMID 19851336, 26334100, 27643564, 27735862]; Rock1 [PhosphoSite, SIGNOR; PMID 21457715, 8702756]; Rock1 [HPRD, PhosphoSite, SIGNOR, phosphoELM; PMID 21457715, 8702756]; Cit [PhosphoSite, SIGNOR; PMID 21457715]; Rock2 [SIGNOR; PMID 8702756]; Cdc42bpa [SIGNOR; PMID 19851336]; Rock2 [SIGNOR; PMID 8702756]; Cdc42bpa [HPRD, PhosphoSite, SIGNOR, phosphoELM; PMID 19851336]; Aurkb [KEA; PMID 11098131]; Camk1 [HPRD, PhosphoSite, phosphoELM]; Prkca [PhosphoSite]; A0A8I6A2T9 [HPRD, PhosphoSite, Reactome, phosphoELM]

Target: Myl9
Identifier: Q64122
Protein name: Myosin regulatory light polypeptide 9